Organism: Manihot esculenta
Source: MapMan bin assignment (MapMan store resource 540)

Genes assigned to this bin (3):
- LOC110611215 (ATP-dependent zinc metalloprotease FTSH 4, mitochondrial)
- LOC110617570 (ATP-dependent zinc metalloprotease FTSH 11, chloroplastic/mitochondrial)
- LOC110603725 (ATP-dependent zinc metalloprotease FTSH 4, mitochondrial)

MapMan bin: Protein homeostasis > proteolysis > metallopeptidase activities > FtsH endopeptidase activities > FtsH mitochondrial protease complexes > i-AAA protease activities > ATP-dependent metalloprotease (FtsH4/11)
Identifier: 19.4.5.8.1.1.1
Parent bin: Protein homeostasis > proteolysis > metallopeptidase activities > FtsH endopeptidase activities > FtsH mitochondrial protease complexes > i-AAA protease activities
